One subsystem of Path2Models BMID000000140951, a genome-scale metabolic model of Lodderomyces elongisporus (strain ATCC 11503 / CBS 2605 / JCM 1781 / NBRC 1676 / NRRL YB-4239): 9 reactions and 12 genes.
The model assigns no subsystems; reactions are grouped by the KEGG pathway of their KEGG reaction, so a group may be only a fragment of its pathway. Arrows are two-way because the pipeline did not curate directions.

reaction | equation | compartment | EC | gene rule | PMID
Phenethylamine:oxygen oxidoreductase (deaminating) | H2O + dioxygen + phenylethylamine ⇌ NH4(+) + hydrogen peroxide + phenylacetaldehyde | intracellular | 1.4.3.21, 1.4.3.22, 1.4.3.4, 1.4.3.6 | LELG_01290 or LELG_01912 | -
2-phenylacetamide amidohydrolase | H(+) + H2O + 2-phenylacetamide ⇌ H(+) + NH4(+) + phenylacetate | intracellular | 3.5.1.4 | LELG_04572 or LELG_05156 or LELG_05157 | -
L-phenylalanine:NAD+ oxidoreductase (deaminating) | H2O + NAD(+) + L-phenylalanine ⇌ H(+) + NADH(2-) + NH4(+) + keto-phenylpyruvate | intracellular | 1.4.1.20, 1.4.1.9 | LELG_00624 or LELG_01198 or LELG_03070 or LELG_04294 or LELG_05645 | -
Phenylacetaldehyde:NAD+ oxidoreductase | H2O + phenylacetaldehyde + NAD(+) ⇌ 2 H(+) + NADH(2-) + phenylacetate | intracellular | 1.2.1.39, 1.2.1.5 | LELG_03249 | -
Aldehyde:NADP+ oxidoreductase | H2O + phenylacetaldehyde + NADP(+) ⇌ H(+) + H(+) + phenylacetate + NADPH | intracellular | 1.2.1.39, 1.2.1.5 | LELG_03249 | -
L-Phenylalanine:oxygen oxidoreductase (deaminating) | H2O + dioxygen + L-phenylalanine ⇌ NH4(+) + keto-phenylpyruvate + hydrogen peroxide | intracellular | 1.4.3.2 | LELG_00624 or LELG_01198 or LELG_03070 or LELG_04294 or LELG_05645 | -
L-Phenylalanine:2-oxoglutarate aminotransferase | 2-oxoglutarate + L-phenylalanine ⇌ keto-phenylpyruvate + L-glutamate | intracellular | 2.6.1.1, 2.6.1.24, 2.6.1.42, 2.6.1.5, 2.6.1.57, 2.6.1.58, 2.6.1.60, 2.6.1.7, 2.6.1.9 | LELG_01198 or LELG_04294 or LELG_00624 or LELG_03070 or LELG_05645 | -
phenylpyruvate carboxy-lyase (phenylacetaldehyde-forming) | H(+) + keto-phenylpyruvate ⇌ CO(2) + phenylacetaldehyde | intracellular | 4.1.1.-, 4.1.1.43 | LELG_03441 | -
L-phenylalanine:pyruvate aminotransferase | pyruvate + L-phenylalanine ⇌ keto-phenylpyruvate + L-alanine zwitterion | intracellular | 2.6.1.58 | LELG_05645 or LELG_00624 or LELG_01198 or LELG_03070 or LELG_04294 | -

Genes: LELG_03249, LELG_01290, LELG_01912, LELG_01198, LELG_04294, LELG_00624, LELG_03070, LELG_05645, LELG_04572, LELG_05156, LELG_05157, LELG_03441

Subsystem: Phenylalanine metabolism